Protein biosynthesis > ribosome biogenesis > small ribosomal subunit (SSU) > SSU proteome > component RPS14
Chara braunii, MapMan bin assignment (PLAZA 5.0)

Identifier: 17.1.3.1.15
Parent bin: Protein biosynthesis > ribosome biogenesis > small ribosomal subunit (SSU) > SSU proteome

Genes assigned to this bin (2):
- CBR_g52331
- CBR_g6495
